Organism: Galdieria sulphuraria
Source: MapMan bin assignment (Mercator4 X4, Ensembl Plants 39)

Genes assigned to this bin (1):
- Gasu_22790 (pantothenate kinase)

MapMan bin: Coenzyme metabolism > coenzyme A synthesis > pantothenate kinase
Identifier: 7.4.2
Parent bin: Coenzyme metabolism > coenzyme A synthesis
